Two-component system - Yinghuangia sp. ASG 101
KEGG pathway yia02020
Organism: Yinghuangia sp. ASG 101 (Prokaryotes > Bacteria > Actinomycetota > Yinghuangia)
Genes are placed on KEGG's reference pathway by orthology. The organism may not use every step.
Class: Environmental Information Processing > Signal transduction

Interactions and regulation (reference wiring, genes placed by orthology):
* Key: -> activation, -| inhibition, => induced expression, =| repressed expression, --- binding, -+- dissociation, ..> indirect effect, -/- lost interaction, ... state change.
* Orthophosphate is linked to LO772_15730 [senX3] (relation type not given)
* Potassium cation -> LO772_34025 [kdpD]
* LO772_34025 [kdpD] -> LO772_34020 [kdpE] (phosphorylation)
* LO772_34020 [kdpE] => kdpA; kdpB
* CO is linked to LO772_03470 [devS] (relation type not given)
* Nitric oxide is linked to LO772_03470 [devS] (relation type not given)

Genes:
* LO772_12480: NADP-dependent malic enzyme [K00027; EC 1.1.1.38]
* LO772_21955: NAD-dependent malic enzyme [K00027; EC 1.1.1.38]
* LO772_17370: cytochrome ubiquinol oxidase subunit I [K00425; EC 7.1.1.7]
* cydB (LO772_17365): cytochrome d ubiquinol oxidase subunit II [K00426; EC 7.1.1.7]
* LO772_02215: thiolase family protein [K00626; EC 2.3.1.9]
* LO772_06225: thiolase family protein [K00626; EC 2.3.1.9]
* LO772_11880: acetyl-CoA C-acetyltransferase [K00626; EC 2.3.1.9]
* LO772_12395: hypothetical protein [K00626; EC 2.3.1.9]
* LO772_18495: acetyl-CoA C-acetyltransferase [K00626; EC 2.3.1.9]
* LO772_20420: thiolase domain-containing protein [K00626; EC 2.3.1.9]
* LO772_20670: acetyl-CoA C-acetyltransferase [K00626; EC 2.3.1.9]
* LO772_27835: acetyl-CoA acetyltransferase [K00626; EC 2.3.1.9]
* LO772_31195: acetyl-CoA C-acetyltransferase [K00626; EC 2.3.1.9]
* LO772_31220: acetyl-CoA acetyltransferase [K00626; EC 2.3.1.9]
* LO772_31330: acetyl-CoA acetyltransferase [K00626; EC 2.3.1.9]
* LO772_32310: acetyl-CoA C-acetyltransferase [K00626; EC 2.3.1.9]
* LO772_33385: acetyl-CoA C-acetyltransferase [K00626; EC 2.3.1.9]
* LO772_35110: acetyl-CoA C-acetyltransferase [K00626; EC 2.3.1.9]
* LO772_11300: [protein-PII] uridylyltransferase [K00990; EC 2.7.7.59]
* LO772_32900: alkaline phosphatase [K01077; EC 3.1.3.1]
* LO772_02775: alkaline phosphatase D family protein [K01113; EC 3.1.3.1]
* LO772_04860: alkaline phosphatase D family protein [K01113; EC 3.1.3.1]
* LO772_34165: alkaline phosphatase D family protein [K01113; EC 3.1.3.1]
* LO772_34655: alkaline phosphatase D family protein [K01113; EC 3.1.3.1]
* kdpA (LO772_07555): potassium-transporting ATPase potassium-binding subunit [K01546]
* kdpA (LO772_33610): potassium-transporting ATPase potassium-binding subunit [K01546]
* kdpB (LO772_07560): potassium-transporting ATPase subunit KdpB [K01547; EC 7.2.2.6]
* kdpB (LO772_33615): potassium-transporting ATPase subunit KdpB [K01547; EC 7.2.2.6]
* LO772_10760: CoA ester lyase [K01644; EC 4.1.3.34]
* LO772_16755: CoA ester lyase [K01644; EC 4.1.3.34]
* LO772_21405: CoA ester lyase [K01644; EC 4.1.3.34]
* LO772_30560: CoA ester lyase [K01644; EC 4.1.3.34]
* wecB (LO772_21625): UDP-N-acetylglucosamine 2-epimerase (non-hydrolyzing) [K01791; EC 5.1.3.14]
* LO772_23315: glutamine synthetase family protein [K01915; EC 6.3.1.2]
* LO772_24015: glutamine synthetase family protein [K01915; EC 6.3.1.2]
* glnA (LO772_24045): type I glutamate--ammonia ligase [K01915; EC 6.3.1.2]
* LO772_34895: glutamine synthetase family protein [K01915; EC 6.3.1.2]
* LO772_35615: glutamine synthetase family protein [K01915; EC 6.3.1.2]
* LO772_25225: COX15\/CtaA family protein [K02259; EC 1.17.99.9]
* tadA (LO772_08265): Flp pilus assembly complex ATPase component TadA [K02283; EC 7.4.2.8]
* LO772_19255: TadA family conjugal transfer-associated ATPase [K02283; EC 7.4.2.8]
* tadA (LO772_27285): Flp pilus assembly complex ATPase component TadA [K02283; EC 7.4.2.8]
* dnaA (LO772_17910): chromosomal replication initiator protein [K02313]
* whiG (LO772_11215): RNA polymerase sigma factor FliA [K02405]
* LO772_32725: nickel-dependent hydrogenase large subunit [K06281; EC 1.12.99.6]
* LO772_32730: hydrogenase expression protein HypE [K06282; EC 1.12.99.6]
* LO772_34025: sensor histidine kinase KdpD [K07646; EC 2.7.13.3]
* LO772_09005: HAMP domain-containing histidine kinase [K07653; EC 2.7.13.3]
* LO772_13225: HAMP domain-containing histidine kinase [K07654; EC 2.7.13.3]
* LO772_21825: HAMP domain-containing histidine kinase [K07654; EC 2.7.13.3]
* LO772_34020: response regulator [K07667]
* LO772_06795: HAMP domain-containing sensor histidine kinase [K07675; EC 2.7.13.3]
* LO772_03470: GAF domain-containing protein [K07682; EC 2.7.13.3]
* LO772_15730: ATP-binding protein [K07768; EC 2.7.13.3]
* vanX (LO772_06595): D-Ala-D-Ala dipeptidase VanX [K08641; EC 3.4.13.22]
* LO772_19180: Crp/Fnr family transcriptional regulator [K10914]
* dctA (LO772_32690): aerobic C4-dicarboxylate transport protein [K11103]
* vanA (LO772_06590): D-alanine--(R)-lactate ligase [K15739; EC 6.1.2.1]
* LO772_35440: HAMP domain-containing histidine kinase [K18351; EC 2.7.13.3]
* LO772_08170: lantibiotic dehydratase [K20483; EC 3.13.2.4]
* LO772_16255: lantibiotic dehydratase [K20483; EC 3.13.2.4]
* LO772_27135: lantibiotic dehydratase [K20483; EC 3.13.2.4]
* LO772_08175: lanthionine synthetase C family protein [K20484; EC 3.13.2.4]
* LO772_16250: lanthionine synthetase C family protein [K20484; EC 3.13.2.4]
* LO772_27140: lanthionine synthetase C family protein [K20484; EC 3.13.2.4]
* LO772_12125: low molecular weight phosphatase family protein [K25307; EC 3.1.3.48]
